1-deoxy-D-xylulose 5-phosphate biosynthesis in Streptomyces afghaniensis 772

Class: Metabolic intermediate biosynthesis. Proteins placed by automatic annotation (unreviewed entries).

Sub-pathway: 1-deoxy-D-xylulose 5-phosphate from D-glyceraldehyde 3-phosphate and pyruvate
Step 1 of 1: 1-deoxy-D-xylulose-5-phosphate synthase (EC 2.2.1.7). Genes: dxs (STAFG_3268, S4MVB6), dxs (STAFG_5066, S4NHK2)
  D-glyceraldehyde 3-phosphate + pyruvate + H(+) = 1-deoxy-D-xylulose 5-phosphate + CO2 [RHEA:12605]
